Organism: Allosediminivita pacifica. Proteins placed by automatic annotation (unreviewed entries).

Sub-pathway: isocitrate from oxaloacetate
Step 1 of 2: citrate synthase (unknown stereospecificity) (EC 2.3.3.16); citrate (Si)-synthase (EC 2.3.3.1). Genes: C8N44_105130 (A0A2T6B2G6)
  oxaloacetate + acetyl-CoA + H2O = citrate + CoA + H(+) [RHEA:16845]
Step 2 of 2: aconitate hydratase (EC 4.2.1.3); 2-methylisocitrate dehydratase (EC 4.2.1.99). Genes: C8N44_106140 (A0A2T6B166)
  citrate = D-threo-isocitrate [RHEA:10336]
  (2S,3R)-3-hydroxybutane-1,2,3-tricarboxylate = 2-methyl-cis-aconitate + H2O [RHEA:17941]

Sub-pathway: succinate from succinyl-CoA (ligase route)
Step 1 of 1: succinate--CoA ligase (ADP-forming) (EC 6.2.1.5); succinate--CoA ligase (GDP-forming) (EC 6.2.1.4). Genes: sucD (C8N44_101211, A0A2T6BA16)
  succinate + ATP + CoA = succinyl-CoA + ADP + phosphate [RHEA:17661]
  GTP + succinate + CoA = succinyl-CoA + GDP + phosphate [RHEA:22120]
Step 1 of 1: succinate--CoA ligase (ADP-forming) (EC 6.2.1.5); succinate--CoA ligase (GDP-forming) (EC 6.2.1.4); malate--CoA ligase (EC 6.2.1.9). Genes: sucC (C8N44_101213, A0A2T6BA63)
  succinate + ATP + CoA = succinyl-CoA + ADP + phosphate [RHEA:17661]
  GTP + succinate + CoA = succinyl-CoA + GDP + phosphate [RHEA:22120]
  (S)-malate + ATP + CoA = (S)-malyl-CoA + ADP + phosphate [RHEA:26193]

Sub-pathway: fumarate from succinate (eukaryal route)
Step 1 of 1: succinate dehydrogenase (EC 1.3.5.1). Genes: C8N44_101228 (A0A2T6BA41), C8N44_101224 (A0A2T6BA58)
  a quinone + succinate = fumarate + a quinol [RHEA:40523]

Sub-pathway: (S)-malate from fumarate
Step 1 of 1: fumarate hydratase (EC 4.2.1.2). Genes: fumC (C8N44_108150, A0A2T6AYJ1)
  (S)-malate = fumarate + H2O [RHEA:12460]

Not placed at a step:
Other members. Genes: C8N44_101223 (A0A2T6BA75)

Pathway: tricarboxylic acid cycle (carbohydrate metabolism) in Allosediminivita pacifica.
